TRNA-queuosine biosynthesis in Moheibacter lacus

Class: tRNA modification. Proteins placed by automatic annotation (unreviewed entries).

Member: tRNA-guanosine(34) preQ1 transglycosylase (EC 2.4.2.29). Genes: tgt (HU137_04255, A0A838ZMG5)
  7-aminomethyl-7-carbaguanine + guanosine(34) in tRNA = 7-aminomethyl-7-carbaguanosine(34) in tRNA + guanine [RHEA:24104]
Member: S-adenosylmethionine:tRNA ribosyltransferase-isomerase (EC 2.4.99.17). Genes: queA (HU137_11850, A0A838ZTZ8)
  7-aminomethyl-7-carbaguanosine(34) in tRNA + S-adenosyl-L-methionine = epoxyqueuosine(34) in tRNA + adenine + L-methionine + 2 H(+) [RHEA:32155]
Member: epoxyqueuosine reductase (EC 1.17.99.6). Genes: queG (HU137_02005, A0A838ZLC3)
  epoxyqueuosine(34) in tRNA + AH2 = queuosine(34) in tRNA + A + H2O [RHEA:32159]
